Organism: Petunia axillaris
Source: PlantRegMap
Method: promoter scan with the factor's binding motif, no further support

Genes with the motif in their promoter (247):
Peaxi162Scf00002g00156, Peaxi162Scf00003g02425, Peaxi162Scf00003g03544, Peaxi162Scf00005g01613, Peaxi162Scf00007g02852, Peaxi162Scf00008g02024, Peaxi162Scf00008t00161, Peaxi162Scf00009g02017, Peaxi162Scf00010g01213, Peaxi162Scf00011g00511, Peaxi162Scf00013g00232, Peaxi162Scf00013g00332, Peaxi162Scf00013g00941, Peaxi162Scf00015g00840, Peaxi162Scf00015g02711, Peaxi162Scf00016g00147, Peaxi162Scf00016g00355, Peaxi162Scf00016g01142, Peaxi162Scf00016g02435, Peaxi162Scf00017g03282, Peaxi162Scf00019g00010, Peaxi162Scf00021g01719, Peaxi162Scf00024g00272, Peaxi162Scf00025g00337, Peaxi162Scf00026g02516,
Peaxi162Scf00028g00189, Peaxi162Scf00041g01739, Peaxi162Scf00042g00265, Peaxi162Scf00042g00274, Peaxi162Scf00042g02623, Peaxi162Scf00045g00165, Peaxi162Scf00045g00450, Peaxi162Scf00045g01833, Peaxi162Scf00045t00141, Peaxi162Scf00046g00417, Peaxi162Scf00046g00528, Peaxi162Scf00047g02132, Peaxi162Scf00047g02336, Peaxi162Scf00048g00207, Peaxi162Scf00049g01210, Peaxi162Scf00051g00034, Peaxi162Scf00053g00910, Peaxi162Scf00056g00026, Peaxi162Scf00058g00156, Peaxi162Scf00058g01113, Peaxi162Scf00062g00172, Peaxi162Scf00065g00138, Peaxi162Scf00069g02135, Peaxi162Scf00070g00087, Peaxi162Scf00071g01045,
Peaxi162Scf00072g01012, Peaxi162Scf00073g00111, Peaxi162Scf00075g01628, Peaxi162Scf00083g02016, Peaxi162Scf00088g01710, Peaxi162Scf00088g01716, Peaxi162Scf00089g01849, Peaxi162Scf00091g00617, Peaxi162Scf00095g00133, Peaxi162Scf00102g00164, Peaxi162Scf00102g01431, Peaxi162Scf00102g01521, Peaxi162Scf00102t00151, Peaxi162Scf00103g01924, Peaxi162Scf00106g01117, Peaxi162Scf00109g00112, Peaxi162Scf00109g00310, Peaxi162Scf00111g00047, Peaxi162Scf00111g00125, Peaxi162Scf00112g01915, Peaxi162Scf00116g00311, Peaxi162Scf00120g01512, Peaxi162Scf00121g00123, Peaxi162Scf00122g00087, Peaxi162Scf00129g01036,
Peaxi162Scf00130g00920, Peaxi162Scf00130g01323, Peaxi162Scf00136g00193, Peaxi162Scf00137g00157, Peaxi162Scf00139g00051, Peaxi162Scf00146g00614, Peaxi162Scf00152g00085, Peaxi162Scf00152g00934, Peaxi162Scf00152g01429, Peaxi162Scf00162g00092, Peaxi162Scf00163g00051, Peaxi162Scf00164g00412, Peaxi162Scf00166g00047, Peaxi162Scf00166g00527, Peaxi162Scf00168g01737, Peaxi162Scf00171g00093, Peaxi162Scf00175g00112, Peaxi162Scf00175g01030, Peaxi162Scf00175g01035, Peaxi162Scf00176g01310, Peaxi162Scf00177g00311, Peaxi162Scf00177g00618, Peaxi162Scf00191g00093, Peaxi162Scf00191g01319, Peaxi162Scf00201g00054,
Peaxi162Scf00203g01424, Peaxi162Scf00205g00812, Peaxi162Scf00205g01018, Peaxi162Scf00207g00618, Peaxi162Scf00216g00141, Peaxi162Scf00217g00622, Peaxi162Scf00223g00111, Peaxi162Scf00228g00323, Peaxi162Scf00229g00108, Peaxi162Scf00232g00528, Peaxi162Scf00232g00529, Peaxi162Scf00232g00531, Peaxi162Scf00241g00420, Peaxi162Scf00248g00013, Peaxi162Scf00252g00123, Peaxi162Scf00253g00217, Peaxi162Scf00253g00224, Peaxi162Scf00263g00093, Peaxi162Scf00269g01526, Peaxi162Scf00270g00089, Peaxi162Scf00270g00419, Peaxi162Scf00274g00347, Peaxi162Scf00286g00244, Peaxi162Scf00296g00810, Peaxi162Scf00299g00103,
Peaxi162Scf00299g01014, Peaxi162Scf00300g00517, Peaxi162Scf00304g00214, Peaxi162Scf00311g00092, Peaxi162Scf00321g00092, Peaxi162Scf00324g00019, Peaxi162Scf00324g00321, Peaxi162Scf00332g00764, Peaxi162Scf00344g02019, Peaxi162Scf00344g02023, Peaxi162Scf00351g00816, Peaxi162Scf00357g00732, Peaxi162Scf00359g00124, Peaxi162Scf00361g00115, Peaxi162Scf00362g01118, Peaxi162Scf00366g00029, Peaxi162Scf00366g00127, Peaxi162Scf00367g00410, Peaxi162Scf00377g00093, Peaxi162Scf00382g00052, Peaxi162Scf00382g00056, Peaxi162Scf00382g00511, Peaxi162Scf00385g00620, Peaxi162Scf00385g01219, Peaxi162Scf00391g00042,
Peaxi162Scf00404g00009, Peaxi162Scf00407g00017, Peaxi162Scf00407g00211, Peaxi162Scf00416g00215, Peaxi162Scf00417g00113, Peaxi162Scf00419g00035, Peaxi162Scf00420g00434, Peaxi162Scf00432g00076, Peaxi162Scf00442g00063, Peaxi162Scf00442g00083, Peaxi162Scf00446g00044, Peaxi162Scf00450g00841, Peaxi162Scf00452g00008, Peaxi162Scf00452g00055, Peaxi162Scf00452g00411, Peaxi162Scf00454g00036, Peaxi162Scf00458g00002, Peaxi162Scf00458g00005, Peaxi162Scf00460g00615, Peaxi162Scf00464g00324, Peaxi162Scf00464g00433, Peaxi162Scf00467g00051, Peaxi162Scf00474g00710, Peaxi162Scf00485g00410, Peaxi162Scf00494g00053,
Peaxi162Scf00505g00084, Peaxi162Scf00519g00047, Peaxi162Scf00527g00036, Peaxi162Scf00541g00534, Peaxi162Scf00546g00222, Peaxi162Scf00549g00018, Peaxi162Scf00549g00049, Peaxi162Scf00549g00222, Peaxi162Scf00555g00211, Peaxi162Scf00561g00211, Peaxi162Scf00565g00310, Peaxi162Scf00585g00061, Peaxi162Scf00592g00449, Peaxi162Scf00615g00519, Peaxi162Scf00616g00632, Peaxi162Scf00618t00071, Peaxi162Scf00618t00072, Peaxi162Scf00654g00043, Peaxi162Scf00661t00051, Peaxi162Scf00679g00411, Peaxi162Scf00681g00436, Peaxi162Scf00700g00142, Peaxi162Scf00714g00021, Peaxi162Scf00714g00123, Peaxi162Scf00732g00327,
Peaxi162Scf00732g10028, Peaxi162Scf00738g00033, Peaxi162Scf00744g00225, Peaxi162Scf00757g00319, Peaxi162Scf00760g00023, Peaxi162Scf00776g00213, Peaxi162Scf00786g00124, Peaxi162Scf00786g00450, Peaxi162Scf00802g00132, Peaxi162Scf00803g00005, Peaxi162Scf00820g00016, Peaxi162Scf00824g00114, Peaxi162Scf00833g00530, Peaxi162Scf00895g00210, Peaxi162Scf00908g00016, Peaxi162Scf00915g00110, Peaxi162Scf00921g00254, Peaxi162Scf00931g00515, Peaxi162Scf00938g00211, Peaxi162Scf00956g00315, Peaxi162Scf00968g00213, Peaxi162Scf00975g00014, Peaxi162Scf00986g00114, Peaxi162Scf00987g00022, Peaxi162Scf00990g00130,
Peaxi162Scf00998g00142, Peaxi162Scf01012g00015, Peaxi162Scf01053g00033, Peaxi162Scf01056g00244, Peaxi162Scf01116g00220, Peaxi162Scf01122g00017, Peaxi162Scf01132g00228, Peaxi162Scf01211g00142, Peaxi162Scf01256g00222, Peaxi162Scf01258g00118, Peaxi162Scf01327g00120, Peaxi162Scf01560g00006, Peaxi162Scf01694g00006, Peaxi162Scf01909g00012, Peaxi162Scf02754g00120, Peaxi162Scf03184g00005, Peaxi162Scf03243g00002, Peaxi162Scf16582g00001, Peaxi162Scf21573g00001, Peaxi162Scf48340g00001, Peaxi162Scf48860g00001, Peaxi162Scf58225g00003

Regulon: Peaxi162Scf00171g00618 targets
